N-acetylneuraminate degradation in Flavobacterium hydrocarbonoxydans

Class: Amino-sugar metabolism. Proteins placed by automatic annotation (unreviewed entries).

Sub-pathway: D-fructose 6-phosphate from N-acetylneuraminate
Step 5 of 5: glucosamine-6-phosphate deaminase (EC 3.5.99.6). Genes: nagB (GON26_02465, A0A6I4NF96)
  alpha-D-glucosamine 6-phosphate + H2O = beta-D-fructose 6-phosphate + NH4(+) [RHEA:12172]
